IMP biosynthesis via de novo pathway in Microbacterium lemovicicum

Class: Purine metabolism. Proteins placed by automatic annotation (unreviewed entries).

Sub-pathway: IMP from 5-formamido-1-(5-phospho-D-ribosyl)imidazole-4-carboxamide
Step 1 of 1: IMP cyclohydrolase (EC 3.5.4.10); phosphoribosylaminoimidazolecarboxamide formyltransferase (EC 2.1.2.3). Genes: purH (CVS47_00627, A0A3S9W7F1)
  IMP + H2O = 5-formamido-1-(5-phospho-D-ribosyl)imidazole-4-carboxamide [RHEA:18445]
  (6R)-10-formyltetrahydrofolate + 5-amino-1-(5-phospho-beta-D-ribosyl)imidazole-4-carboxamide = 5-formamido-1-(5-phospho-D-ribosyl)imidazole-4-carboxamide + (6S)-5,6,7,8-tetrahydrofolate [RHEA:22192]

Sub-pathway: N(1)-(5-phospho-D-ribosyl)glycinamide from 5-phospho-alpha-D-ribose 1-diphosphate
Step 1 of 2: amidophosphoribosyltransferase (EC 2.4.2.14). Genes: purF (CVS47_00128, A0A3Q9IXW4)
  5-phospho-beta-D-ribosylamine + L-glutamate + diphosphate = 5-phospho-alpha-D-ribose 1-diphosphate + L-glutamine + H2O [RHEA:14905]
Step 2 of 2: phosphoribosylamine--glycine ligase (EC 6.3.4.13). Genes: purD (CVS47_00122, A0A3S9W614)
  5-phospho-beta-D-ribosylamine + glycine + ATP = N(1)-(5-phospho-beta-D-ribosyl)glycinamide + ADP + phosphate + H(+) [RHEA:17453]

Sub-pathway: N(2)-formyl-N(1)-(5-phospho-D-ribosyl)glycinamide from N(1)-(5-phospho-D-ribosyl)glycinamide (10-formyl THF route)
Step 1 of 1: phosphoribosylglycinamide formyltransferase 1 (EC 2.1.2.2). Genes: purN (CVS47_00626, A0A3S9W7H4)
  N(1)-(5-phospho-beta-D-ribosyl)glycinamide + (6R)-10-formyltetrahydrofolate = N(2)-formyl-N(1)-(5-phospho-beta-D-ribosyl)glycinamide + (6S)-5,6,7,8-tetrahydrofolate + H(+) [RHEA:15053]

Sub-pathway: 5-amino-1-(5-phospho-D-ribosyl)imidazole from N(2)-formyl-N(1)-(5-phospho-D-ribosyl)glycinamide
Step 1 of 2: phosphoribosylformylglycinamidine synthase (EC 6.3.5.3). Genes: purL (CVS47_00079, A0A3Q9IWY6), purS (CVS47_00109, A0A3Q9IXV4)
  N(2)-formyl-N(1)-(5-phospho-beta-D-ribosyl)glycinamide + L-glutamine + ATP + H2O = 2-formamido-N(1)-(5-O-phospho-beta-D-ribosyl)acetamidine + L-glutamate + ADP + phosphate + H(+) [RHEA:17129]
Step 1 of 2: phosphoribosylformylglycinamidine synthase (EC 6.3.5.3); glutaminase (EC 3.5.1.2). Genes: purQ (CVS47_00108, A0A3Q9IVT4)
  N(2)-formyl-N(1)-(5-phospho-beta-D-ribosyl)glycinamide + L-glutamine + ATP + H2O = 2-formamido-N(1)-(5-O-phospho-beta-D-ribosyl)acetamidine + L-glutamate + ADP + phosphate + H(+) [RHEA:17129]
  L-glutamine + H2O = L-glutamate + NH4(+) [RHEA:15889]
Step 2 of 2: phosphoribosylformylglycinamidine cyclo-ligase (EC 6.3.3.1). Genes: purM (CVS47_00127, A0A3S9W672)
  2-formamido-N(1)-(5-O-phospho-beta-D-ribosyl)acetamidine + ATP = 5-amino-1-(5-phospho-beta-D-ribosyl)imidazole + ADP + phosphate + H(+) [RHEA:23032]

Sub-pathway: 5-amino-1-(5-phospho-D-ribosyl)imidazole-4-carboxylate from 5-amino-1-(5-phospho-D-ribosyl)imidazole (N5-CAIR route)
Step 1 of 2: 5-(carboxyamino)imidazole ribonucleotide synthase (EC 6.3.4.18). Genes: purK (CVS47_00733, A0A3Q9IY34)
  5-amino-1-(5-phospho-beta-D-ribosyl)imidazole + hydrogencarbonate + ATP = 5-carboxyamino-1-(5-phospho-D-ribosyl)imidazole + ADP + phosphate + 2 H(+) [RHEA:19317]
Step 2 of 2: 5-(carboxyamino)imidazole ribonucleotide mutase (EC 5.4.99.18). Genes: purE (CVS47_00734, A0A3Q9J147)
  5-carboxyamino-1-(5-phospho-D-ribosyl)imidazole + H(+) = 5-amino-1-(5-phospho-D-ribosyl)imidazole-4-carboxylate [RHEA:13193]

Sub-pathway: 5-amino-1-(5-phospho-D-ribosyl)imidazole-4-carboxamide from 5-amino-1-(5-phospho-D-ribosyl)imidazole-4-carboxylate
Step 1 of 2: phosphoribosylaminoimidazolesuccinocarboxamide synthase (EC 6.3.2.6). Genes: purC (CVS47_00118, A0A3Q9IYL9)
  5-amino-1-(5-phospho-D-ribosyl)imidazole-4-carboxylate + L-aspartate + ATP = (2S)-2-[5-amino-1-(5-phospho-beta-D-ribosyl)imidazole-4-carboxamido]succinate + ADP + phosphate + 2 H(+) [RHEA:22628]

Sub-pathway: formate from 10-formyl-5,6,7,8-tetrahydrofolate
Step 1 of 1: formyltetrahydrofolate deformylase (EC 3.5.1.10). Genes: purU_2 (CVS47_03140, A0A3S9WEI6)
  (6R)-10-formyltetrahydrofolate + H2O = (6S)-5,6,7,8-tetrahydrofolate + formate + H(+) [RHEA:19833]
